Organism: Paenibacillus albus. Proteins placed by automatic annotation (unreviewed entries).

Member: 6-carboxytetrahydropterin synthase (EC 4.1.2.50). Genes: queD (EJC50_22805, A0A3Q8X7N5)
  7,8-dihydroneopterin 3'-triphosphate + H2O = 6-carboxy-5,6,7,8-tetrahydropterin + triphosphate + acetaldehyde + 2 H(+) [RHEA:27966]
Member: 7-carboxy-7-deazaguanine synthase (EC 4.3.99.3). Genes: queE (EJC50_22800, A0A3Q8X7F2)
  6-carboxy-5,6,7,8-tetrahydropterin + H(+) = 7-carboxy-7-carbaguanine + NH4(+) [RHEA:27974]
Member: 7-cyano-7-deazaguanine synthase (EC 6.3.4.20). Genes: queC (EJC50_22795, A0A3Q8X980)
  7-carboxy-7-carbaguanine + NH4(+) + 2 ATP = 7-cyano-7-carbaguanine + 2 AMP + 2 diphosphate + 2 H(+) [RHEA:27982]

Pathway: 7-cyano-7-deazaguanine biosynthesis (purine metabolism) in Paenibacillus albus.
